A KEGG organism pathway
Organism: Staphylococcus casei (Prokaryotes > Bacteria > Bacilli > Staphylococcus)
Genes are placed on KEGG's reference pathway by orthology. The organism may not use every step.

Reactions
* L-Leucine <=> 4-Methyl-2-oxopentanoate. L-Leucine + 2-Oxoglutarate <=> 4-Methyl-2-oxopentanoate + L-Glutamate (R01090, EC 2.6.1.42). Catalysed by branched-chain amino acid aminotransferase: QMO72_11515.
* 4-Methyl-2-oxopentanoate + Thiamin diphosphate => 3-Methyl-1-hydroxybutyl-ThPP. 4-Methyl-2-oxopentanoate + Thiamin diphosphate <=> 3-Methyl-1-hydroxybutyl-ThPP + CO2 (R07601, EC 1.2.4.4). Catalysed by 2-oxoisovalerate dehydrogenase E1 component subunit alpha: QMO72_06985; 2-oxoisovalerate dehydrogenase E1 component subunit beta: QMO72_06990.
* 3-Methyl-1-hydroxybutyl-ThPP + Enzyme N6-(lipoyl)lysine <=> [Dihydrolipoyllysine-residue (2-methylpropanoyl)transferase] S-(3-methylbutanoyl)dihydrolipoyllysine + Thiamin diphosphate (R07602, EC 1.2.4.4). Catalysed by 2-oxoisovalerate dehydrogenase E1 component subunit alpha: QMO72_06985; 2-oxoisovalerate dehydrogenase E1 component subunit beta: QMO72_06990.
* [Dihydrolipoyllysine-residue (2-methylpropanoyl)transferase] S-(3-methylbutanoyl)dihydrolipoyllysine => 3-Methylbutanoyl-CoA + Enzyme N6-(dihydrolipoyl)lysine. 3-Methylbutanoyl-CoA + Enzyme N6-(dihydrolipoyl)lysine <=> CoA + [Dihydrolipoyllysine-residue (2-methylpropanoyl)transferase] S-(3-methylbutanoyl)dihydrolipoyllysine (R04097, EC 2.3.1.168). Catalysed by 2-oxoisovalerate dehydrogenase E2 component (dihydrolipoyl transacylase): QMO72_06995.
* Enzyme N6-(dihydrolipoyl)lysine => Enzyme N6-(lipoyl)lysine. Enzyme N6-(dihydrolipoyl)lysine + NAD+ <=> Enzyme N6-(lipoyl)lysine + NADH + H+ (R07618, EC 1.8.1.4). Catalysed by dihydrolipoyl dehydrogenase: lpdA (QMO72_06980), lpdA (QMO72_09145).
* 3-Methyl-2-oxobutanoic acid + Thiamin diphosphate => 2-Methyl-1-hydroxypropyl-ThPP. 3-Methyl-2-oxobutanoic acid + Thiamin diphosphate <=> 2-Methyl-1-hydroxypropyl-ThPP + CO2 (R07599, EC 1.2.4.4). Catalysed by 2-oxoisovalerate dehydrogenase E1 component subunit alpha: QMO72_06985; 2-oxoisovalerate dehydrogenase E1 component subunit beta: QMO72_06990.
* 2-Methyl-1-hydroxypropyl-ThPP + Enzyme N6-(lipoyl)lysine <=> [Dihydrolipoyllysine-residue (2-methylpropanoyl)transferase] S-(2-methylpropanoyl)dihydrolipoyllysine + Thiamin diphosphate (R07600, EC 1.2.4.4). Catalysed by 2-oxoisovalerate dehydrogenase E1 component subunit alpha: QMO72_06985; 2-oxoisovalerate dehydrogenase E1 component subunit beta: QMO72_06990.
* (S)-3-Methyl-2-oxopentanoic acid + Thiamin diphosphate => 2-Methyl-1-hydroxybutyl-ThPP. (S)-3-Methyl-2-oxopentanoic acid + Thiamin diphosphate <=> 2-Methyl-1-hydroxybutyl-ThPP + CO2 (R07603, EC 1.2.4.4). Catalysed by 2-oxoisovalerate dehydrogenase E1 component subunit alpha: QMO72_06985; 2-oxoisovalerate dehydrogenase E1 component subunit beta: QMO72_06990.
* Enzyme N6-(lipoyl)lysine + 2-Methyl-1-hydroxybutyl-ThPP => [Dihydrolipoyllysine-residue (2-methylpropanoyl)transferase] S-(2-methylbutanoyl)dihydrolipoyllysine + Thiamin diphosphate. 2-Methyl-1-hydroxybutyl-ThPP + Enzyme N6-(lipoyl)lysine <=> [Dihydrolipoyllysine-residue (2-methylpropanoyl)transferase] S-(2-methylbutanoyl)dihydrolipoyllysine + Thiamin diphosphate (R07604, EC 1.2.4.4). Catalysed by 2-oxoisovalerate dehydrogenase E1 component subunit alpha: QMO72_06985; 2-oxoisovalerate dehydrogenase E1 component subunit beta: QMO72_06990.
* [Dihydrolipoyllysine-residue (2-methylpropanoyl)transferase] S-(2-methylbutanoyl)dihydrolipoyllysine => (S)-2-Methylbutanoyl-CoA + Enzyme N6-(dihydrolipoyl)lysine. (S)-2-Methylbutanoyl-CoA + Enzyme N6-(dihydrolipoyl)lysine <=> CoA + [Dihydrolipoyllysine-residue (2-methylpropanoyl)transferase] S-(2-methylbutanoyl)dihydrolipoyllysine (R03174, EC 2.3.1.168). Catalysed by 2-oxoisovalerate dehydrogenase E2 component (dihydrolipoyl transacylase): QMO72_06995.
* 2-Methylacetoacetyl-CoA => Propanoyl-CoA + Acetyl-CoA. Propanoyl-CoA + Acetyl-CoA <=> CoA + 2-Methylacetoacetyl-CoA (R00927, EC 2.3.1.16). Catalysed by acetyl-CoA acyltransferase: QMO72_12840.
* Acetyl-CoA <=> Acetoacetyl-CoA. 2 Acetyl-CoA <=> CoA + Acetoacetyl-CoA (R00238, EC 2.3.1.16, 2.3.1.9). Catalysed by acetyl-CoA C-acetyltransferase: QMO72_01905, QMO72_11430; acetyl-CoA acyltransferase: QMO72_12840.
* Acetyl-CoA + Acetoacetyl-CoA => (S)-3-Hydroxy-3-methylglutaryl-CoA. (S)-3-Hydroxy-3-methylglutaryl-CoA + CoA <=> Acetyl-CoA + H2O + Acetoacetyl-CoA (R01978, EC 2.3.3.10). Catalysed by hydroxymethylglutaryl-CoA synthase: QMO72_01900.
* [Dihydrolipoyllysine-residue (2-methylpropanoyl)transferase] S-(2-methylpropanoyl)dihydrolipoyllysine => 2-Methylpropanoyl-CoA + Enzyme N6-(dihydrolipoyl)lysine. 2-Methylpropanoyl-CoA + Enzyme N6-(dihydrolipoyl)lysine <=> CoA + [Dihydrolipoyllysine-residue (2-methylpropanoyl)transferase] S-(2-methylpropanoyl)dihydrolipoyllysine (R02662, EC 2.3.1.168). Catalysed by 2-oxoisovalerate dehydrogenase E2 component (dihydrolipoyl transacylase): QMO72_06995.
* (S)-Methylmalonate semialdehyde => Methylmalonate. (S)-Methylmalonate semialdehyde + NAD+ + H2O <=> Methylmalonate + NADH + H+ (R03869, EC 1.2.1.3). Catalysed by aldehyde dehydrogenase (NAD+): QMO72_01035, QMO72_04040.
* Acetoacetate <=> Acetoacetyl-CoA. Succinyl-CoA + Acetoacetate <=> Succinate + Acetoacetyl-CoA (R00410, EC 2.8.3.5). Catalysed by 3-oxoacid CoA-transferase subunit A: QMO72_11645; 3-oxoacid CoA-transferase subunit B: QMO72_11640.
* L-Valine <=> 3-Methyl-2-oxobutanoic acid. L-Valine + 2-Oxoglutarate <=> 3-Methyl-2-oxobutanoic acid + L-Glutamate (R01214, EC 2.6.1.42). Catalysed by branched-chain amino acid aminotransferase: QMO72_11515.
* 2-Methyl-3-oxopropanoate => Propanoyl-CoA. 2-Methyl-3-oxopropanoate + CoA + NAD+ <=> Propanoyl-CoA + CO2 + NADH + H+ (R00922, EC 1.2.1.27). Catalysed by malonate-semialdehyde dehydrogenase (acetylating) / methylmalonate-semialdehyde dehydrogenase: QMO72_12960.
* L-Isoleucine <=> (S)-3-Methyl-2-oxopentanoic acid. L-Isoleucine + 2-Oxoglutarate <=> (S)-3-Methyl-2-oxopentanoic acid + L-Glutamate (R02199, EC 2.6.1.42). Catalysed by branched-chain amino acid aminotransferase: QMO72_11515.
* L-3-Aminoisobutanoate <=> (S)-Methylmalonate semialdehyde. L-3-Aminoisobutanoate + 2-Oxoglutarate <=> (S)-Methylmalonate semialdehyde + L-Glutamate (R04188, EC 2.6.1.22). Catalysed by 4-aminobutyrate aminotransferase / (S)-3-amino-2-methylpropionate transaminase / 5-aminovalerate transaminase: gabT (QMO72_01300).

The pathway described above: Valine, leucine and isoleucine degradation - Staphylococcus casei
KEGG pathway scaq00280
Class: Metabolism > Amino acid metabolism
